MapMan bin: Chromatin organisation > DNA methylation > RNA-directed DNA methylation (RdDM) pathway > siRNA-integrating factor (AGO)
Species: Selaginella moellendorffii
Database: MapMan bin assignment (PLAZA 5.0)
Identifier: 12.5.1.13
Parent bin: Chromatin organisation > DNA methylation > RNA-directed DNA methylation (RdDM) pathway

Genes assigned to this bin (1):
- SMO146G0154
